Menaquinone biosynthesis in Phytopseudomonas straminea

Class: Quinol/quinone metabolism. Proteins placed by automatic annotation (unreviewed entries).

Sub-pathway: menaquinol from 1,4-dihydroxy-2-naphthoate
Step 2 of 2: demethylmenaquinone methyltransferase (EC 2.1.1.163); 2-methoxy-6-polyprenyl-1,4-benzoquinol methylase (EC 2.1.1.201). Genes: ubiE (SAMN05216372_1156, A0A1I1ZGU1)
  a 2-demethylmenaquinol + S-adenosyl-L-methionine = a menaquinol + S-adenosyl-L-homocysteine + H(+) [RHEA:42640]
  a 2-methoxy-6-(all-trans-polyprenyl)benzene-1,4-diol + S-adenosyl-L-methionine = a 5-methoxy-2-methyl-3-(all-trans-polyprenyl)benzene-1,4-diol + S-adenosyl-L-homocysteine + H(+) [RHEA:28286]
